# Streptomycin biosynthesis - Methanofollis formosanus
KEGG pathway mfk00521
Organism: Methanofollis formosanus (Prokaryotes > Archaea > Methanobacteriota > Methanofollis)
Genes are placed on KEGG's reference pathway by orthology. The organism may not use every step.
Only part of this genome's gene assignments is listed here.
Class: Metabolism > Biosynthesis of other secondary metabolites

dTDP-L-Rha biosynthesis, Glc-1P => dTDP-L-Rha (module M00793, partly present):
1) D-Glucose 1-phosphate => dTDP-glucose. dTTP + D-Glucose 1-phosphate <=> Diphosphate + dTDP-glucose (R02328, EC 2.7.7.24). Catalysed by glucose-1-phosphate thymidylyltransferase: E2N92_07180, E2N92_12685; UDP-N-acetylglucosamine diphosphorylase / glucose-1-phosphate thymidylyltransferase / UDP-N-acetylgalactosamine diphosphorylase / glucosamine-1-phosphate N-acetyltransferase / galactosamine-1-phosphate N-acetyltransferase: E2N92_07175.
2) dTDP-glucose => dTDP-4-oxo-6-deoxy-D-glucose. dTDP-glucose <=> dTDP-4-oxo-6-deoxy-D-glucose + H2O (R06513, EC 4.2.1.46). Catalysed by dTDP-glucose 4,6-dehydratase: rfbB (E2N92_12690).
3) dTDP-4-oxo-6-deoxy-D-glucose <=> dTDP-4-dehydro-beta-L-rhamnose (R06514, EC 5.1.3.13). Catalysed by dTDP-4-dehydrorhamnose 3,5-epimerase: E2N92_02265.
4) dTDP-4-dehydro-beta-L-rhamnose => dTDP-L-rhamnose. Reaction R02777.

Further reactions:
  D-Glucose 1-phosphate <=> D-Glucose 6-phosphate (R08639, EC 5.4.2.2). Catalysed by phosphomannomutase / phosphoglucomutase: glmM (E2N92_11495).
  D-Glucose 6-phosphate <=> 1D-myo-Inositol 3-phosphate (R07324, EC 5.5.1.4). Catalysed by myo-inositol-1-phosphate synthase: E2N92_00100.
  1D-myo-Inositol 3-phosphate => myo-Inositol. 1D-myo-Inositol 3-phosphate + H2O <=> myo-Inositol + Orthophosphate (R01187, EC 3.1.3.25). Catalysed by myo-inositol-1(or 4)-monophosphatase: E2N92_00445.
  D-Glucose => D-Glucose 6-phosphate. ATP + D-Glucose <=> ADP + D-Glucose 6-phosphate (R00299, EC 2.7.1.2). Catalysed by glucokinase: E2N92_07120.
